Nicotinate and nicotinamide metabolism in Brucella canis (strain ATCC 23365 / NCTC 10854)
Subsystem of Path2Models BMID000000140797, a genome-scale metabolic model of Brucella canis (strain ATCC 23365 / NCTC 10854). It holds 25 reactions and 23 genes.
The model assigns no subsystems; reactions are grouped by the KEGG pathway of their KEGG reaction, so a group may be only a fragment of its pathway. Arrows are two-way because the pipeline did not curate directions.

- H(+) + hydrogen peroxide + Iminoaspartate ⇌ dioxygen + L-aspartate(1-) in the intracellular. L-aspartate:oxygen oxidoreductase (EC 1.4.3.16), encoded by MetaCyc_GJ7I_1926_MONOMER. KEGG R00481.
- H(+) + N-formylmaleamate ⇌ dioxygen + pyridine-2,5-diol in the intracellular. 2,5-dihydroxypyridine:oxygen 5,6-oxidoreductase (EC 1.13.11.9), no gene assigned. KEGG R09125.
- 2 H(+) + 2 NADH(2-) + dioxygen + 4-(6-hydroxypyridin-3-yl)-4-oxobutanoate ⇌ 4-oxobutanoate + H2O + 2 NAD(+) + pyridine-2,5-diol in the intracellular. 6-hydroxy-3-succinoylpyridine hydrolase (EC 1.14.13.163, 3.7.1.-), no gene assigned. KEGG R09472.
- H(+) + diphosphate(3-) + AMP + NAD(+) ⇌ NH4(+) + ATP + deamido-NAD(2-) in the intracellular. deamido-NAD+:ammonia ligase (AMP-forming) (EC 6.3.1.5, 6.3.5.1), encoded by BCAN_RS04710 [BCAN_A1030] or MetaCyc_GJ7I_1018_MONOMER. KEGG R00189.
- H2O + deamido-NAD(2-) ⇌ 2 H(+) + AMP + nicotinate beta-D-ribonucleotide in the intracellular. Deamino-NAD+ nucleotidohydrolase (EC 3.6.1.22, 3.6.1.9), encoded by nudC [BCAN_A0038]. KEGG R03004.
- nicotinate beta-D-ribonucleotide + H2O ⇌ beta-D-ribosylnicotinate + phosphate in the intracellular. Nicotinate D-ribonucleotide phosphohydrolase (EC 3.1.3.5), encoded by surE [BCAN_A0900]. KEGG R03346.
- H(+) + nicotinate beta-D-ribonucleotide + ATP ⇌ diphosphate(3-) + deamido-NAD(2-) in the intracellular. ATP:nicotinamide-nucleotide adenylyltransferase (EC 2.7.7.1, 2.7.7.18), encoded by BCAN_RS08495 [BCAN_A1880] or MetaCyc_GJ7I_1859_MONOMER. KEGG R03005.
- H2O + ATP + deamido-NAD(2-) + L-glutamine zwitterion ⇌ H(+) + diphosphate(3-) + AMP + NAD(+) + L-glutamate in the intracellular. Deamido-NAD+:L-glutamine amido-ligase (AMP-forming) (EC 6.3.1.5, 6.3.5.1), encoded by BCAN_RS04710 [BCAN_A1030] or MetaCyc_GJ7I_1018_MONOMER. KEGG R00257.
- H2O + NAD(+) ⇌ 2 H(+) + AMP + beta-nicotinamide D-ribonucleotide in the intracellular. NAD+ phosphohydrolase (EC 3.6.1.22, 3.6.1.9, 6.5.1.2), encoded by nudC [BCAN_A0038] or MetaCyc_GJ7I_38_MONOMER. KEGG R00103.
- H(+) + ATP + beta-nicotinamide D-ribonucleotide ⇌ diphosphate(3-) + NAD(+) in the intracellular. ATP:nicotinamide-nucleotide adenylyltransferase (EC 2.7.7.1, 2.7.7.18), encoded by BCAN_RS08495 [BCAN_A1880]. KEGG R00137.
- H(+) + NADP(+) + ADP ⇌ ATP + NAD(+) in the intracellular. ATP:NAD+ 2'-phosphotransferase (EC 2.7.1.23), encoded by BCAN_RS04350 [BCAN_A0949] or BCAN_RS14615 [BCAN_B0992] or BCAN_RS14620 [BCAN_B0993] or BCAN_RS14625 [BCAN_B0994] or MetaCyc_GJ7I_939_MONOMER. KEGG R00104.
- NADPH + NAD(+) ⇌ NADH(2-) + NADP(+) in the intracellular. NADPH:NAD+ oxidoreductase (EC 1.6.1.1, 1.6.1.2), encoded by BCAN_RS14615 [BCAN_B0992] or BCAN_RS14620 [BCAN_B0993] or BCAN_RS14625 [BCAN_B0994] or BCAN_RS04350 [BCAN_A0949] or MetaCyc_GJ7I_3187_MONOMER. KEGG R00112.
- H2O + NADP(+) ⇌ NAD(+) + phosphate in the intracellular. NADP+ 2'-phosphohydrolase (EC 3.1.3.-), no gene assigned. KEGG R00118.
- H2O + NAD(+) ⇌ H(+) + nicotinamide + ADP-D-ribose in the intracellular. NAD nucleosidase, mitochondrial (EC 3.2.2.5, 3.2.2.6, 3.5.1.-), no gene assigned. KEGG R00102.
- H2O + nicotinamide ⇌ NH4(+) + nicotinate in the intracellular. Nicotinamide amidohydrolase (EC 3.5.1.19), encoded by pncA [BCAN_A1499] or MetaCyc_GJ7I_2308_MONOMER or MetaCyc_GJ7I_3220_MONOMER or MetaCyc_GJ7I_3317_MONOMER or MetaCyc_GJ7I_581_MONOMER or MetaCyc_GJ7I_1482_MONOMER. KEGG R01268.
- H(+) + nicotinate + 5-phosphoribosyl diphosphate ⇌ diphosphate(3-) + nicotinate beta-D-ribonucleotide in the intracellular. Nicotinate D-ribonucleotide:diphosphate phosphoribosyltransferase (EC 2.4.2.11), encoded by pncB [BCAN_A0115] or MetaCyc_GJ7I_114_MONOMER. KEGG R01724.
- 2 H(+) + 5-phosphoribosyl diphosphate + quinolinate(2-) ⇌ diphosphate(3-) + CO(2) + nicotinate beta-D-ribonucleotide in the intracellular. Nicotinate-nucleotide:pyrophosphate phosphoribosyltransferase (carboxylating) (EC 2.4.2.19), no gene assigned. KEGG R03348.
- H2O + beta-nicotinamide D-ribonucleotide ⇌ NH4(+) + nicotinate beta-D-ribonucleotide in the intracellular. Nicotinamide-D-ribonucleotide amidohydrolase (EC 3.5.1.42), no gene assigned. KEGG R02322.
- H2O + maleamate ⇌ maleate(2-) + NH4(+) in the intracellular. maleamate amidohydrolase (EC 3.5.1.107), no gene assigned. KEGG R03540.
- fumarate(2-) ⇌ maleate(2-) in the intracellular. Maleate cis-trans-isomerase (EC 5.2.1.1), no gene assigned. KEGG R01087.
- H(+) + nicotinamide + beta-D-ribose ⇌ beta-nicotinamide D-riboside + H2O in the intracellular. N-ribosylnicotinamide ribohydrolase (EC 3.2.2.1, 3.2.2.3), encoded by BCAN_RS10135 [BCAN_B0008]. KEGG R01273.
- H2O + beta-nicotinamide D-ribonucleotide ⇌ beta-nicotinamide D-riboside + phosphate in the intracellular. Nicotinamide ribonucleotide phosphohydrolase (EC 3.1.3.5), encoded by surE [BCAN_A0900]. KEGG R02323.
- H2O + beta-nicotinamide D-ribonucleotide ⇌ H(+) + nicotinamide + D-ribose 5-phosphate in the intracellular. Nicotinamide D-ribonucleotide phosphoribohydrolase (EC 3.2.2.14), no gene assigned. KEGG R01270.
- Iminoaspartate + glycerone phosphate ⇌ 2 H2O + quinolinate(2-) + phosphate in the intracellular. glycerone phosphate:iminosuccinate alkyltransferase (cyclizing) (EC 2.5.1.72), no gene assigned. KEGG R04292.
- H2O + N-formylmaleamate ⇌ H(+) + formate + maleamate in the intracellular. N-formylmaleamic acid amidohydrolase (EC 3.5.1.106), no gene assigned. KEGG R09126.